A KEGG organism pathway
Organism: Limosilactobacillus pontis (Prokaryotes > Bacteria > Bacilli > Limosilactobacillus)
Derived from the reference map by orthology, which does not show that the pathway is active here.

Reactions
  Uroporphyrinogen III => Coproporphyrinogen III. Uroporphyrinogen III <=> Coproporphyrinogen III + 4 CO2 (R03197, EC 4.1.1.37). Catalysed by uroporphyrinogen decarboxylase: LP475_01185.
  Uroporphyrinogen I => Coproporphyrinogen I. Uroporphyrinogen I <=> Coproporphyrinogen I + 4 CO2 (R04972, EC 4.1.1.37). Catalysed by uroporphyrinogen decarboxylase: LP475_01185.

This pathway is Porphyrin metabolism - Limosilactobacillus pontis.
KEGG pathway lpon00860
Class: Metabolism > Metabolism of cofactors and vitamins
